RNA processing > pre-mRNA splicing > U12-type-intron-specific minor spliceosome > U11 small nuclear ribonucleoprotein particle (snRNP) > protein factor (U11-59K)
Glycine max, MapMan bin assignment (PLAZA 5.0)

Identifier: 16.2.4.1.3
Parent bin: RNA processing > pre-mRNA splicing > U12-type-intron-specific minor spliceosome > U11 small nuclear ribonucleoprotein particle (snRNP)

Genes assigned to this bin (1):
- LOC100794292 (U11/U12 small nuclear ribonucleoprotein 59 kDa protein)
